# Ascorbate metabolism (PW000793)

Organism: Escherichia coli K-12 MG1655
Source: ECMDB

## Proteins
2,3-diketo-L-gulonate reductase (dlgD, b3575, P37672); 3-keto-L-gulonate-6-phosphate decarboxylase sgbH (sgbH, b3581, P37678); 3-keto-L-gulonate-6-phosphate decarboxylase ulaD (ulaD, b4196, P39304); Ascorbate-specific permease IIC component ulaA (ulaA, b4193, P39301); Ascorbate-specific phosphotransferase enzyme IIA component (ulaC, b4195, P69820); Ascorbate-specific phosphotransferase enzyme IIB component (ulaB, b4194, P69822); L-ribulose-5-phosphate 3-epimerase ulaE (ulaE, b4197, P39305); L-ribulose-5-phosphate 4-epimerase sgbE (sgbE, b3583, P37680); L-ribulose-5-phosphate 4-epimerase ulaF (ulaF, b4198, P39306); L-xylulose/3-keto-L-gulonate kinase (lyx, b3580, P37677); Phosphocarrier protein HPr (ptsH, b2415, P0AA04); Probable L-ascorbate-6-phosphate lactonase ulaG (ulaG, b4192, P39300); predicted L-xylulose 5-phosphate 3-epimerase (yiaR, b3582, P37679)

## Metabolites
L-ribulose 5-phosphate; 2,3-Diketo-L-gulonate; 3-Dehydro-L-gulonate; 3-Keto-L-gulonate 6-phosphate; ADP; Adenosine triphosphate; Ascorbic acid; Carbon dioxide; Dehydroascorbic acid; Hydrogen ion; Hydrogen peroxide; L-Ascorbate 6-phosphate; L-Xylulose 5-phosphate; NAD; NADH; Water; Xylulose 5-phosphate; dehydroascorbate (bicyclic form)

## Reactions of these enzymes among the pathway's metabolites
1. 2,3-Diketo-L-gulonate + NADH + Hydrogen ion => 3-Dehydro-L-gulonate + NAD; enzyme: 2,3-diketo-L-gulonate reductase (dlgD)
2. 3-Dehydro-L-gulonate + Adenosine triphosphate => 3-keto-L-gulonate 6-phosphate + Adenosine diphosphate + Hydrogen ion + 3-Keto-L-gulonate 6-phosphate + ADP; enzyme: L-xylulose/3-keto-L-gulonate kinase (lyx)
3. 3-keto-L-gulonate 6-phosphate + Hydrogen Ion => Carbon dioxide + Xylulose 5-phosphate; enzyme: 3-keto-L-gulonate-6-phosphate decarboxylase sgbH (sgbH), 3-keto-L-gulonate-6-phosphate decarboxylase ulaD (ulaD)
4. Xylulose 5-phosphate => L-ribulose 5-phosphate; enzyme: L-ribulose-5-phosphate 3-epimerase ulaE (ulaE)
5. L-Ribulose 5-phosphate => Xylulose 5-phosphate (PMID 22102590); enzyme: L-ribulose-5-phosphate 4-epimerase sgbE (sgbE), L-ribulose-5-phosphate 4-epimerase ulaF (ulaF)
6. L-Ribulose 5-phosphate => L-Xylulose 5-phosphate (PMID 22102590); enzyme: predicted L-xylulose 5-phosphate 3-epimerase (yiaR)
7. 3-Dehydro-L-gulonate + Adenosine triphosphate => 3-keto-L-gulonate 6-phosphate + Adenosine diphosphate + Hydrogen Ion; enzyme: L-xylulose/3-keto-L-gulonate kinase (lyx)
8. 2,3-Diketo-L-gulonate + Hydrogen ion => Carbon dioxide + Xylulose 5-phosphate; enzyme: 3-keto-L-gulonate-6-phosphate decarboxylase sgbH (sgbH)
9. L-ascorbate 6-phosphate + Water + L-Ascorbate 6-phosphate => 3-keto-L-gulonate 6-phosphate + 3-Keto-L-gulonate 6-phosphate; enzyme: Probable L-ascorbate-6-phosphate lactonase ulaG (ulaG)